Organism: Niallia taxi. Proteins placed by automatic annotation (unreviewed entries).

Member: beta-ketoacyl-[acyl-carrier-protein] synthase III (EC 2.3.1.180); branched-chain beta-ketoacyl-[acyl-carrier-protein] synthase (EC 2.3.1.300). Genes: fabH (EM808_03575, A0A437KGY5)
  malonyl-[ACP] + acetyl-CoA + H(+) = 3-oxobutanoyl-[ACP] + CO2 + CoA [RHEA:12080]
  2-methylpropanoyl-CoA + malonyl-[ACP] + H(+) = 4-methyl-3-oxopentanoyl-[ACP] + CO2 + CoA [RHEA:42268]
  butanoyl-CoA + malonyl-[ACP] + H(+) = 3-oxohexanoyl-[ACP] + CO2 + CoA [RHEA:42248]
  hexanoyl-CoA + malonyl-[ACP] + H(+) = 3-oxooctanoyl-[ACP] + CO2 + CoA [RHEA:42256]
  3-methylbutanoyl-CoA + malonyl-[ACP] + H(+) = 5-methyl-3-oxohexanoyl-[ACP] + CO2 + CoA [RHEA:42272]
  propanoyl-CoA + malonyl-[ACP] + H(+) = 3-oxopentanoyl-[ACP] + CO2 + CoA [RHEA:42244]
  (2S)-2-methylbutanoyl-CoA + malonyl-[ACP] + H(+) = (4S)-4-methyl-3-oxohexanoyl-[ACP] + CO2 + CoA [RHEA:42276]
  heptanoyl-CoA + malonyl-[ACP] + H(+) = 3-oxononanoyl-[ACP] + CO2 + CoA [RHEA:42260]
  pentanoyl-CoA + malonyl-[ACP] + H(+) = 3-oxoheptanoyl-[ACP] + CO2 + CoA [RHEA:42252]
Member: beta-ketoacyl-[acyl-carrier-protein] synthase III (EC 2.3.1.180); branched-chain beta-ketoacyl-[acyl-carrier-protein] synthase (EC 2.3.1.300). Genes: fabH (EM808_08700, A0A437KF62)
  malonyl-[ACP] + acetyl-CoA + H(+) = 3-oxobutanoyl-[ACP] + CO2 + CoA [RHEA:12080]
  2-methylpropanoyl-CoA + malonyl-[ACP] + H(+) = 4-methyl-3-oxopentanoyl-[ACP] + CO2 + CoA [RHEA:42268]
  butanoyl-CoA + malonyl-[ACP] + H(+) = 3-oxohexanoyl-[ACP] + CO2 + CoA [RHEA:42248]
  3-methylbutanoyl-CoA + malonyl-[ACP] + H(+) = 5-methyl-3-oxohexanoyl-[ACP] + CO2 + CoA [RHEA:42272]
  hexanoyl-CoA + malonyl-[ACP] + H(+) = 3-oxooctanoyl-[ACP] + CO2 + CoA [RHEA:42256]
  propanoyl-CoA + malonyl-[ACP] + H(+) = 3-oxopentanoyl-[ACP] + CO2 + CoA [RHEA:42244]
  (2S)-2-methylbutanoyl-CoA + malonyl-[ACP] + H(+) = (4S)-4-methyl-3-oxohexanoyl-[ACP] + CO2 + CoA [RHEA:42276]
  pentanoyl-CoA + malonyl-[ACP] + H(+) = 3-oxoheptanoyl-[ACP] + CO2 + CoA [RHEA:42252]
  heptanoyl-CoA + malonyl-[ACP] + H(+) = 3-oxononanoyl-[ACP] + CO2 + CoA [RHEA:42260]
Member: 3-oxoacyl-[acyl-carrier-protein] reductase (EC 1.1.1.100). Genes: fabG (EM808_01245, A0A437KFV0)
  a (3R)-hydroxyacyl-[ACP] + NADP(+) = a 3-oxoacyl-[ACP] + NADPH + H(+) [RHEA:17397]
Member: beta-ketoacyl-[acyl-carrier-protein] synthase I (EC 2.3.1.41); beta-ketoacyl-[acyl-carrier-protein] synthase II (EC 2.3.1.179). Genes: fabF (EM808_03570, A0A3S2TWV3), fabF (EM808_08480, A0A437KF23)
  a fatty acyl-[ACP] + malonyl-[ACP] + H(+) = a 3-oxoacyl-[ACP] + holo-[ACP] + CO2 [RHEA:22836]
  (9Z)-hexadecenoyl-[ACP] + malonyl-[ACP] + H(+) = 3-oxo-(11Z)-octadecenoyl-[ACP] + holo-[ACP] + CO2 [RHEA:55040]
Other members. Genes: accB (EM808_07165, A0A3S3SLW7), acpP (EM808_01240, A0A437KFU8)

Pathway: fatty acid biosynthesis (lipid metabolism) in Niallia taxi.
